Glycerolipid metabolism in Chloropsis hardwickii

Class: Lipid metabolism. Proteins placed by automatic annotation (unreviewed entries).

Member: diacylglycerol kinase (ATP) (EC 2.7.1.107). Genes: Dgkh (CHLHAR_R00830, A0A850ULF0)
  a 1,2-diacyl-sn-glycerol + ATP = a 1,2-diacyl-sn-glycero-3-phosphate + ADP + H(+) [RHEA:10272]
  1,2-di-(9Z-octadecenoyl)-sn-glycerol + ATP = 1,2-di-(9Z-octadecenoyl)-sn-glycero-3-phosphate + ADP + H(+) [RHEA:40327]
Member: diacylglycerol kinase (ATP) (EC 2.7.1.107). Genes: Dgke (CHLHAR_R12390, A0A850UZU5)
  a 1,2-diacyl-sn-glycerol + ATP = a 1,2-diacyl-sn-glycero-3-phosphate + ADP + H(+) [RHEA:10272]
  1,2-di-(9Z-octadecenoyl)-sn-glycerol + ATP = 1,2-di-(9Z-octadecenoyl)-sn-glycero-3-phosphate + ADP + H(+) [RHEA:40327]
  1-octadecanoyl-2-(9Z,12Z)-octadecadienoyl-sn-glycerol + ATP = 1-octadecanoyl-2-(9Z,12Z-octadecadienoyl)-sn-glycero-3-phosphate + ADP + H(+) [RHEA:40339]
  1-hexadecanoyl-2-(5Z,8Z,11Z,14Z-eicosatetraenoyl)-sn-glycerol + ATP = 1-hexadecanoyl-2-(5Z,8Z,11Z,14Z-eicosatetraenoyl)-sn-glycero-3-phosphate + ADP + H(+) [RHEA:40335]
  1,2-di-(5Z,8Z,11Z,14Z)-eicosatetraenoyl-sn-glycerol + ATP = 1,2-di-(5Z,8Z,11Z,14Z)-eicosatetraenoyl-sn-glycero-3-phosphate + ADP + H(+) [RHEA:40351]
  1-eicosanoyl-2-(5Z,8Z,11Z,14Z)-eicosatetraenoyl-sn-glycerol + ATP = 1-eicosanoyl-2-(5Z,8Z,11Z,14Z)-eicosatetraenoyl-sn-glycero-3-phosphate + ADP + H(+) [RHEA:40331]
  1,2-di-(9Z,12Z-octadecadienoyl)-sn-glycerol + ATP = 1,2-di-(9Z,12Z-octadecadienoyl)-sn-glycero-3-phosphate + ADP + H(+) [RHEA:40355]
Member: diacylglycerol kinase (ATP) (EC 2.7.1.107). Genes: Dgkq (CHLHAR_R14203, A0A850UZS7), Dgkd (CHLHAR_R11853, A0A850UZZ2)
  1,2-di-(9Z-octadecenoyl)-sn-glycerol + ATP = 1,2-di-(9Z-octadecenoyl)-sn-glycero-3-phosphate + ADP + H(+) [RHEA:40327]
  a 1,2-diacyl-sn-glycerol + ATP = a 1,2-diacyl-sn-glycero-3-phosphate + ADP + H(+) [RHEA:10272]
Member: diacylglycerol kinase (ATP) (EC 2.7.1.107); acylglycerol kinase (EC 2.7.1.94); ceramide kinase (EC 2.7.1.138). Genes: Agk (CHLHAR_R13924, A0A850UY74)
  1,2-di-(9Z-octadecenoyl)-sn-glycerol + ATP = 1,2-di-(9Z-octadecenoyl)-sn-glycero-3-phosphate + ADP + H(+) [RHEA:40327]
  a 1,2-diacyl-sn-glycerol + ATP = a 1,2-diacyl-sn-glycero-3-phosphate + ADP + H(+) [RHEA:10272]
  a monoacylglycerol + ATP = a monoacyl-sn-glycero-3-phosphate + ADP + H(+) [RHEA:19293]
  an N-acylsphing-4-enine + ATP = an N-acylsphing-4-enine 1-phosphate + ADP + H(+) [RHEA:17929]
  1-(9Z-octadecenoyl)-sn-glycerol + ATP = 1-(9Z-octadecenoyl)-sn-glycero-3-phosphate + ADP + H(+) [RHEA:41079]
  1-hexadecanoyl-sn-glycerol + ATP = 1-hexadecanoyl-sn-glycero-3-phosphate + ADP + H(+) [RHEA:43308]
  N-(hexanoyl)sphing-4-enine + ATP = N-hexanoylsphing-4-enine 1-phosphate + ADP + H(+) [RHEA:43312]
  2-(5Z,8Z,11Z,14Z-eicosatetraenoyl)-glycerol + ATP = 2-(5Z,8Z,11Z,14Z-eicosatetraenoyl)-sn-glycero-3-phosphate + ADP + H(+) [RHEA:43316]
  a 2-acylglycerol + ATP = a 2-acyl-sn-glycerol 3-phosphate + ADP + H(+) [RHEA:39847]
  a 1-acyl-sn-glycerol + ATP = a 1-acyl-sn-glycero-3-phosphate + ADP + H(+) [RHEA:33747]
  1-(5Z,8Z,11Z,14Z-eicosatetraenoyl)-sn-glycerol + ATP = 1-(5Z,8Z,11Z,14Z-eicosatetraenoyl)-sn-glycero-3-phosphate + ADP + H(+) [RHEA:43328]
Member: diacylglycerol kinase (ATP) (EC 2.7.1.107). Genes: Dgki (CHLHAR_R12945, A0A850V5J1)
  1,2-di-(9Z-octadecenoyl)-sn-glycerol + ATP = 1,2-di-(9Z-octadecenoyl)-sn-glycero-3-phosphate + ADP + H(+) [RHEA:40327]
  a 1,2-diacyl-sn-glycerol + ATP = a 1,2-diacyl-sn-glycero-3-phosphate + ADP + H(+) [RHEA:10272]
  1-octadecanoyl-2-(5Z,8Z,11Z,14Z-eicosatetraenoyl)-sn-glycerol + ATP = 1-octadecanoyl-2-(5Z,8Z,11Z,14Z-eicosatetraenoyl)-sn-glycero-3-phosphate + ADP + H(+) [RHEA:40323]
Member: diacylglycerol kinase (ATP) (EC 2.7.1.107). Genes: Dgkb (CHLHAR_R09072, A0A850UJ51)
  1,2-di-(9Z-octadecenoyl)-sn-glycerol + ATP = 1,2-di-(9Z-octadecenoyl)-sn-glycero-3-phosphate + ADP + H(+) [RHEA:40327]
  a 1,2-diacyl-sn-glycerol + ATP = a 1,2-diacyl-sn-glycero-3-phosphate + ADP + H(+) [RHEA:10272]
  1-octadecanoyl-2-(5Z,8Z,11Z,14Z-eicosatetraenoyl)-sn-glycerol + ATP = 1-octadecanoyl-2-(5Z,8Z,11Z,14Z-eicosatetraenoyl)-sn-glycero-3-phosphate + ADP + H(+) [RHEA:40323]
  1,2-didecanoyl-sn-glycerol + ATP = 1,2-didecanoyl-sn-glycero-3-phosphate + ADP + H(+) [RHEA:43428]
Member: diacylglycerol kinase (ATP) (EC 2.7.1.107); alkylglycerol kinase (EC 2.7.1.93). Genes: Dgkz (CHLHAR_R04463, A0A850UJX1)
  1,2-di-(9Z-octadecenoyl)-sn-glycerol + ATP = 1,2-di-(9Z-octadecenoyl)-sn-glycero-3-phosphate + ADP + H(+) [RHEA:40327]
  a 1,2-diacyl-sn-glycerol + ATP = a 1,2-diacyl-sn-glycero-3-phosphate + ADP + H(+) [RHEA:10272]
  1-octadecanoyl-2-(5Z,8Z,11Z,14Z-eicosatetraenoyl)-sn-glycerol + ATP = 1-octadecanoyl-2-(5Z,8Z,11Z,14Z-eicosatetraenoyl)-sn-glycero-3-phosphate + ADP + H(+) [RHEA:40323]
  1,2-didecanoyl-sn-glycerol + ATP = 1,2-didecanoyl-sn-glycero-3-phosphate + ADP + H(+) [RHEA:43428]
  1-O-hexadecyl-sn-glycerol + ATP = 1-O-hexadecyl-sn-glycero-3-phosphate + ADP + H(+) [RHEA:41672]
  1-O-alkyl-2-acyl-sn-glycerol + ATP = 1-O-alkyl-2-acyl-sn-glycero-3-phosphate + ADP + H(+) [RHEA:44072]
  1-O-hexadecyl-2-acetyl-sn-glycerol + ATP = 1-O-hexadecyl-2-acetyl-sn-glycero-3-phosphate + ADP + H(+) [RHEA:41676]
  a 1-O-alkyl-sn-glycerol + ATP = a 1-O-alkyl-sn-glycero-3-phosphate + ADP + H(+) [RHEA:16937]
  1-O-hexadecyl-2-(9Z-octadecenoyl)-sn-glycerol + ATP = 1-O-hexadecyl-2-(9Z-octadecenoyl)-sn-glycero-3-phosphate + ADP + H(+) [RHEA:40407]
  1-O-hexadecyl-2-(5Z,8Z,11Z,14Z-eicosatetraenoyl)-sn-glycerol + ATP = 1-O-hexadecyl-2-(5Z,8Z,11Z,14Z-eicosatetraenoyl)-sn-glycero-3-phosphate + ADP + H(+) [RHEA:40403]
  1-hexadecanoyl-2-(9Z-octadecenoyl)-sn-glycerol + ATP = 1-hexadecanoyl-2-(9Z-octadecenoyl)-sn-glycero-3-phosphate + ADP + H(+) [RHEA:43416]
  1-eicosanoyl-2-(5Z,8Z,11Z,14Z)-eicosatetraenoyl-sn-glycerol + ATP = 1-eicosanoyl-2-(5Z,8Z,11Z,14Z)-eicosatetraenoyl-sn-glycero-3-phosphate + ADP + H(+) [RHEA:40331]
  1,2-di-(5Z,8Z,11Z,14Z)-eicosatetraenoyl-sn-glycerol + ATP = 1,2-di-(5Z,8Z,11Z,14Z)-eicosatetraenoyl-sn-glycero-3-phosphate + ADP + H(+) [RHEA:40351]
  1-hexadecanoyl-2-(5Z,8Z,11Z,14Z-eicosatetraenoyl)-sn-glycerol + ATP = 1-hexadecanoyl-2-(5Z,8Z,11Z,14Z-eicosatetraenoyl)-sn-glycero-3-phosphate + ADP + H(+) [RHEA:40335]
  1,2-ditetradecanoyl-sn-glycerol + ATP = 1,2-ditetradecanoyl-sn-glycero-3-phosphate + ADP + H(+) [RHEA:43444]
  1-(9Z-octadecenoyl)-2-hexadecanoyl-sn-glycerol + ATP = 1-(9Z)-octadecenoyl-2-hexadecanoyl-sn-glycero-3-phosphate + ADP + H(+) [RHEA:43420]
  1-octadecanoyl-2-(9Z-octadecenoyl)-sn-glycerol + ATP = 1-octadecanoyl-2-(9Z-octadecenoyl)-sn-glycero-3-phosphate + ADP + H(+) [RHEA:43424]
  1-octadecanoyl-2-(4Z,7Z,10Z,13Z,16Z,19Z-docosahexaenoyl)-sn-glycerol + ATP = 1-octadecanoyl-2-(4Z,7Z,10Z,13Z,16Z,19Z-docosahexaenoyl)-sn-glycero-3-phosphate + ADP + H(+) [RHEA:40359]
